Glycogen biosynthesis in Alkalimonas amylolytica

Class: Glycan biosynthesis. Proteins placed by automatic annotation (unreviewed entries).

Member: glucose-1-phosphate adenylyltransferase (EC 2.7.7.27). Genes: glgC (SAMN04488051_10287, A0A1H3ZAD4)
  alpha-D-glucose 1-phosphate + ATP + H(+) = ADP-alpha-D-glucose + diphosphate [RHEA:12120]
Member: starch synthase (EC 2.4.1.21). Genes: glgA (SAMN04488051_10286, A0A1H3Z9L1)
  [(1->4)-alpha-D-glucosyl](n) + ADP-alpha-D-glucose = [(1->4)-alpha-D-glucosyl](n+1) + ADP + H(+) [RHEA:18189]
Other members. Genes: glgB (SAMN04488051_11454, A0A1H4FYV0)
